DTTP biosynthesis in Raineyella antarctica

Class: Pyrimidine metabolism. Proteins placed by automatic annotation (unreviewed entries).

Member: thymidylate synthase (EC 2.1.1.45). Genes: thyA (GA0111570_106145, A0A1G6H416)
  dUMP + (6R)-5,10-methylene-5,6,7,8-tetrahydrofolate = 7,8-dihydrofolate + dTMP [RHEA:12104]
